One subsystem of EMBL GEMs Thiothrix caldifontis DSM 21228, a genome-scale metabolic model of Thiothrix caldifontis DSM 21228: 44 reactions and 35 genes.
The model file names no subsystems; reactions are grouped by the subsystem or pathway that their identifiers have in BiGG, VMH, KEGG or MetaCyc, so a group may be only a fragment of its pathway.

reaction | equation | compartment | EC | gene rule | PMID
3  AMP transport inout via proton symport | 3'-AMP [extracellular space] + H+ [extracellular space] <-> H+ [cytosol] + 3'-AMP [cytosol] | several | - | - | -
3  CMP transport in via proton symport | 3'-cmp [extracellular space] + H+ [extracellular space] <-> H+ [cytosol] + 3'-cmp [cytosol] | several | - | - | -
Guanosine 3  phsophate transport inout via proton symport | 3'-GMP [extracellular space] + H+ [extracellular space] <-> H+ [cytosol] + 3'-GMP [cytosol] | several | - | - | -
3  UMP transport in via proton symport | 3'-UMP [extracellular space] + H+ [extracellular space] <-> H+ [cytosol] + 3'-UMP [cytosol] | several | - | - | -
4-hydroxy-L-threonine transport | 4-Hydroxy-L-threonine [extracellular space] <-> 4-Hydroxy-L-threonine [periplasm] | several | - | WP_093067482.1 | -
4 aminobenzoate extracellular to cytosol | 4-Aminobenzoate [extracellular space] <-> 4-Aminobenzoate [cytosol] | several | - | - | -
Cadmium transport out via ABC system | ATP [cytosol] + Cadmium [cytosol] + H2O [cytosol] -> ADP [cytosol] + H+ [cytosol] + Phosphate [cytosol] + Cadmium [extracellular space] | several | 3.6.3.46 | WP_093070200.1 or WP_093071025.1 | -
Cobalt (Co+2) transport via diffusion (extracellular to cytoplasm) | Co2+ [cytosol] <-> Co2+ [extracellular space] | several | - | WP_093068639.1 | -
Copper export via ATPase | ATP [cytosol] + Cu2+ [cytosol] + H2O [cytosol] -> ADP [cytosol] + H+ [cytosol] + Phosphate [cytosol] + Cu2+ [extracellular space] | several | 3.6.3.4 | WP_093070200.1 or WP_093071025.1 | -
D-alanine transport via proton symport | D-Alanine [extracellular space] + H+ [extracellular space] <-> D-Alanine [cytosol] + H+ [cytosol] | several | - | WP_093066839.1 | -
Dodecanoate transport via proton symport | Dodecanoate (n-C12:0) [periplasm] + H+ [periplasm] -> Dodecanoate (n-C12:0) [cytosol] + H+ [cytosol] | several | - | - | -
D-serine transport via proton symport | H+ [extracellular space] + D-Serine [extracellular space] <-> H+ [cytosol] + D-Serine [cytosol] | several | - | WP_093066839.1 | -
Iron (II) transport via ABC system | ATP [cytosol] + H2O [cytosol] + Fe2+ [extracellular space] -> ADP [cytosol] + Fe2+ [cytosol] + H+ [cytosol] + Phosphate [cytosol] | several | - | WP_093065953.1 or WP_093068336.1 | -
D-fructose transport via PEP:Pyr PTS | Phosphoenolpyruvate [cytosol] + D-Fructose [extracellular space] -> D-Fructose 1-phosphate [cytosol] + Pyruvate [cytosol] | several | - | WP_093069253.1 | -
L glutamate transport via proton symport  reversible | L-Glutamate [extracellular space] + H+ [extracellular space] <-> L-Glutamate [cytosol] + H+ [cytosol] | several | - | WP_093069394.1 | -
Glycine betaine transport via ABC system | ATP [cytosol] + H2O [cytosol] + Glycine betaine [extracellular space] -> ADP [cytosol] + Glycine betaine [cytosol] + H+ [cytosol] + Phosphate [cytosol] | several | - | WP_093070484.1 and WP_093071028.1 | -
Glycine betaine transport via proton symport, reversible | Glycine betaine [extracellular space] + H+ [extracellular space] <-> Glycine betaine [cytosol] + H+ [cytosol] | several | - | - | -
Hexadecanoate transport via proton symport | H+ [extracellular space] + Hexadecanoate (n-C16:0) [extracellular space] -> H+ [cytosol] + Hexadecanoate (n-C16:0) [cytosol] | several | - | WP_093066475.1 | -
Hexadecanoate transport via proton symport | H+ [periplasm] + Hexadecanoate (n-C16:0) [periplasm] -> H+ [cytosol] + Hexadecanoate (n-C16:0) [cytosol] | several | - | WP_093065815.1 or WP_093066475.1 | -
Ydroxyphenylacetate transport in via proton symporter | H+ [extracellular space] + 4-Hydroxyphenylacetate [extracellular space] <-> H+ [cytosol] + 4-Hydroxyphenylacetate [cytosol] | several | - | - | -
Potassium transport via uniport (facilitated diffusion) | Potassium [extracellular space] -> Potassium [cytosol] | several | - | WP_093065817.1 | -
Maltohexaose transport via ABC system | ATP [cytosol] + H2O [cytosol] + Maltohexaose [extracellular space] -> ADP [cytosol] + H+ [cytosol] + Maltohexaose [cytosol] + Phosphate [cytosol] | several | - | - | -
MAN6P transport inout via proton symport | H+ [extracellular space] + D-Mannose 6-phosphate [extracellular space] <-> H+ [cytosol] + D-Mannose 6-phosphate [cytosol] | several | - | - | -
Mannotriose transport via ABC transporter | ATP [cytosol] + H2O [cytosol] + Mannotriose (beta-1,4) [extracellular space] -> ADP [cytosol] + H+ [cytosol] + Phosphate [cytosol] + Mannotriose (beta-1,4) [cytosol] | several | - | - | -
Magnesium transport in/out via permease (no H+) | Magnesium [extracellular space] -> Magnesium [cytosol] | several | - | WP_093068639.1 | -
NADH: quinone oxidoreductas, NQR-type | 4 H+ [cytosol] + Sodium [cytosol] + NADH [cytosol] + Ubiquinone-8 [cytosol] -> NAD+ [cytosol] + Ubiquinol-8 [cytosol] + 3 H+ [periplasm] + Sodium [periplasm] | several | - | WP_093066334.1 and WP_093066336.1 and WP_093066338.1 and WP_093066340.1 and WP_093066342.1 and WP_093066344.1 | -
Nickel transport via ABC system | ATP [cytosol] + H2O [cytosol] + Nickel [extracellular space] -> ADP [cytosol] + H+ [cytosol] + Nickel [cytosol] + Phosphate [cytosol] | several | 3.6.3.24 | - | -
O-antigen unit (O5) translocase | H+ [periplasm] + Undecaprenyl diphosphate galactose-rhamnose-mannose-abequose-acetyl [cytosol] -> H+ [cytosol] + Undecaprenyl diphosphate galactose-rhamnose-mannose-abequose-acetyl [periplasm] | several | - | - | -
O-antigen unit (O5) translocase | Undecaprenyl diphosphate galactose-rhamnose-mannose-abequose-acetyl [periplasm] -> Undecaprenyl diphosphate galactose-rhamnose-mannose-abequose-acetyl [extracellular space] | several | - | - | -
Octadecanoate transport via proton symport | H+ [extracellular space] + Octadecanoate (n-C18:0) [extracellular space] -> H+ [cytosol] + Octadecanoate (n-C18:0) [cytosol] | several | - | WP_093066475.1 | -
Octadecanoate transport via proton symport | H+ [periplasm] + Octadecanoate (n-C18:0) [periplasm] -> H+ [cytosol] + Octadecanoate (n-C18:0) [cytosol] | several | - | - | -
Phosphate transport via ABC system | ATP [cytosol] + H2O [cytosol] + Phosphate [extracellular space] -> ADP [cytosol] + H+ [cytosol] + 2 Phosphate [cytosol] | several | 3.6.3.27 | WP_093071155.1 | -
L-proline transport via ABC system | ATP [cytosol] + H2O [cytosol] + L-Proline [extracellular space] -> ADP [cytosol] + H+ [cytosol] + Phosphate [cytosol] + L-Proline [cytosol] | several | - | WP_093070484.1 and WP_093071028.1 | -
Putrescine transport via ABC system | ATP [cytosol] + H2O [cytosol] + Putrescine [extracellular space] -> ADP [cytosol] + H+ [cytosol] + Phosphate [cytosol] + Putrescine [cytosol] | several | 3.6.3.31 | WP_093066003.1 and WP_093066005.1 and WP_093066007.1 and WP_093066009.1 | -
Agmatine/putrescine antiporter (periplasm) | Putrescine [cytosol] + Agmatine [periplasm] <-> Agmatine [cytosol] + Putrescine [periplasm] | several | - | WP_093067933.1 | -
Ferredoxin:NAD oxidoreductase ( 2 protons traslocation) | 3 H+ [cytosol] + NAD+ [cytosol] + Ferredoxin (reduced form 4:2) [cytosol] -> NADH [cytosol] + 2 H+ [extracellular space] + Ferredoxin (oxidized form 4:2) [cytosol] | several | - | WP_093067792.1 and WP_093069688.1 and WP_093070925.1 and WP_093070926.1 and WP_093070928.1 and WP_093070930.1 | -
Sulfate transport in via proton symport | H+ [extracellular space] + Sulfate [extracellular space] -> H+ [cytosol] + Sulfate [cytosol] | several | - | WP_093066228.1 or WP_093069421.1 | -
Spermidine transport via ABC system | ATP [cytosol] + H2O [cytosol] + Spermidine [extracellular space] -> ADP [cytosol] + H+ [cytosol] + Phosphate [cytosol] + Spermidine [cytosol] | several | 3.6.3.31 | WP_093066003.1 and WP_093066005.1 and WP_093066007.1 and WP_093066009.1 | -
Sulfur diffusion | Sulfur [extracellular space] <-> Sulfur [cytosol] | several | - | none (spontaneous) | -
Sulfate transport via ABC system | ATP [cytosol] + H2O [cytosol] + Sulfate [extracellular space] -> ADP [cytosol] + H+ [cytosol] + Phosphate [cytosol] + Sulfate [cytosol] | several | 3.6.3.25 | WP_093066228.1 | -
Thiosulfate transport via ABC system | ATP [cytosol] + H2O [cytosol] + Thiosulfate [extracellular space] -> ADP [cytosol] + H+ [cytosol] + Phosphate [cytosol] + Thiosulfate [cytosol] | several | 3.6.3.25 | WP_093066228.1 | -
Tetradecanoate transport via proton symport | H+ [extracellular space] + Tetradecanoate (n-C14:0) [extracellular space] -> H+ [cytosol] + Tetradecanoate (n-C14:0) [cytosol] | several | - | WP_093066475.1 | -
Nitrite transport in via proton symport, reversible | H+ [extracellular space] + Nitrite [extracellular space] <-> H+ [cytosol] + Nitrite [cytosol] | several | - | WP_093070682.1 | -
Nitrate transport in via nitrite antiport | Nitrite [cytosol] + Nitrate [extracellular space] -> Nitrate [cytosol] + Nitrite [extracellular space] | several | - | WP_093070682.1 | -

Genes: WP_093067482.1, WP_093067933.1, WP_093070200.1, WP_093071025.1, WP_093068639.1, WP_093066839.1, WP_093065953.1, WP_093068336.1, WP_093069253.1, WP_093069394.1, WP_093070484.1, WP_093071028.1, WP_093066475.1, WP_093065815.1, WP_093065817.1, WP_093066334.1, WP_093066336.1, WP_093066338.1, WP_093066340.1, WP_093066342.1, WP_093066344.1, WP_093070682.1, WP_093071155.1, WP_093066003.1, WP_093066005.1, WP_093066007.1, WP_093066009.1, WP_093067792.1, WP_093069688.1, WP_093070925.1, WP_093070926.1, WP_093070928.1, WP_093070930.1, WP_093066228.1, WP_093069421.1

Subsystem: Transport